Type II secretion/Type IV pili in Thauera MZ1T

Genome GCF_000021765.1 (Betaproteobacteria); 21 of 27 orthologous groups present.

- FimT, Type IV pilus assembly protein FimT or FimU (COG4970): TMZ1T_RS12715 (WP_004298635.1, 178 aa)
- GspD, Type II/type III secretion systems/type IV pilus secretin GspD/PulD/PilQ/YscC/InvG/EscC/HrcC,GspD/ SctC family (COG1450): TMZ1T_RS04335 (WP_041589615.1, 535 aa), TMZ1T_RS12045 (WP_004321061.1, 708 aa)
- GspE, Type II secretion system/type IV pilus assembly ATPase GspE/PulE/PilB (COG2804): TMZ1T_RS04330 (WP_012584694.1, 571 aa), TMZ1T_RS05740 (WP_004302458.1, 571 aa), TMZ1T_RS12050 (WP_004321060.1, 477 aa)
- GspF, Type II secretion system/type IV pilus membrane platform protein GspF/PulF/PilC (COG1459): TMZ1T_RS04325 (WP_004307385.1, 400 aa), TMZ1T_RS05735 (WP_004302460.1, 409 aa), TMZ1T_RS12055 (WP_012585543.1, 410 aa)
- GspL, Type II secretion system/type IV pilus alignment protein GspL/PulL/PilM (COG4972): TMZ1T_RS04070 (WP_004299498.1, 358 aa)
- GspM, Type II secretion system/type IV pilus alignment protein GspM/PulM/PilN (COG3166): TMZ1T_RS04075 (WP_012584663.1, 201 aa)
- GspN, Type II secretion system protein GspN/PulN (COG6001): TMZ1T_RS12095 (WP_012585551.1, 248 aa)
- GspO, Type II secretion system/type IV prepilin peptidase GspO/PulO/PilD (COG1989): TMZ1T_RS05730 (WP_004302462.1, 283 aa)
- GspO, Type II secretion system/type IV prepilin peptidase GspO/PulO/PilD (COG2165): TMZ1T_RS04310 (WP_004325900.1, 236 aa), TMZ1T_RS12060 (WP_012585544.1, 156 aa), TMZ1T_RS12070 (WP_012585546.1, 136 aa)
- ComE, Type II secretion system/DNA uptake membrane channel ComE/HofQ (COG4796): TMZ1T_RS04090 (WP_012584666.1, 711 aa)
- PulJ, Type II secretion system protein PulJ/XcpW (COG4795): TMZ1T_RS12075 (WP_012585547.1, 223 aa)
- PilO, Type II secretion system/type IV pilus alignment protein PilO (COG3167): TMZ1T_RS04080 (WP_012584664.1, 224 aa)
- FimV, Type IV pilus assembly protein FimV (COG3170): TMZ1T_RS04490 (WP_012584708.1, 601 aa), TMZ1T_RS14665 (WP_012585802.1, 1027 aa)
- PilA, Type IV pilus major pilin PilA (COG4969): TMZ1T_RS18890 (WP_012586208.1, 133 aa)
- PilE, Type IV pilus minor pilin/pseudopilin PilE (COG4968): TMZ1T_RS12710 (WP_012585599.1, 142 aa)
- PilF, Type IV pilus assembly pilotin PilF, contains TPR repeats (COG3063): TMZ1T_RS08040 (WP_012585115.1, 924 aa), TMZ1T_RS09615 (WP_004305345.1, 238 aa), TMZ1T_RS16390 (WP_004321726.1, 266 aa), TMZ1T_RS18765 (WP_012586192.1, 742 aa)
- PilJ, PilJ domain of type IV pilus chemoreceptor PilJ (COG6004): TMZ1T_RS03150 (WP_012584566.1, 492 aa)
- PilT, Type IV pilus retraction ATPase PilT/PilU (COG2805): TMZ1T_RS17955 (WP_004309695.1, 347 aa)
- PilV, Type IV pilus minor pilin/pseudopilin PilV (COG4967): TMZ1T_RS12720 (WP_012585600.1, 160 aa)
- PilX, Type IV pilus assembly protein PilX (COG4726): TMZ1T_RS12730 (WP_144312166.1, 208 aa)
- PilY1, Type IV pilus tip-associated adhesin PilY1 (COG3419): TMZ1T_RS12735 (WP_144312167.1, 1189 aa)
Not found in this genome: EpsS (COG6003), GspC (COG3031), GspS (COG6002), PilW (COG4966), PilX2 (COG6006), PilY2 (COG6005)
